# Carbohydrate metabolism > sucrose metabolism > biosynthesis > cytosolic phosphoglucose isomerase

Organism: Lactuca sativa
Source: MapMan bin assignment (PLAZA 5.0)

Genes assigned to this bin (1):
- Lsat_1_v5_gn_4_119160

Identifier: 3.1.2.4
Parent bin: Carbohydrate metabolism > sucrose metabolism > biosynthesis
